Carbon fixation pathways in prokaryotes - Pseudomonas lalucatii
KEGG pathway plau00720
Organism: Pseudomonas lalucatii (Prokaryotes > Bacteria > other Gammaproteobacteria > Pseudomonas)
The steps and any description are KEGG's general ones. This genome's genes are matched to them by orthology.
Only part of this genome's gene assignments is listed here.
Class: Metabolism > Energy metabolism

Reductive citrate cycle (Arnon-Buchanan cycle) (module M00173, partly present)
1. Acetyl-CoA => Pyruvate. Reaction R01196 or R10866.
2. Pyruvate => Phosphoenolpyruvate. Reaction R00199 or R00206.
3. Phosphoenolpyruvate => Oxaloacetate. Reaction R00345.
* Alternative to steps 2-3: Pyruvate => Oxaloacetate. ATP + Pyruvate + HCO3- <=> ADP + Orthophosphate + Oxaloacetate (R00344, EC 6.4.1.1). Catalysed by pyruvate carboxylase subunit B: oadA (I0D68_09175).
4. Oxaloacetate => (S)-Malate. (S)-Malate + NAD+ <=> Oxaloacetate + NADH + H+ (R00342, EC 1.1.1.37). Catalysed by malate dehydrogenase: I0D68_04355.
5. (S)-Malate <=> Fumarate. (S)-Malate <=> Fumarate + H2O (R01082, EC 4.2.1.2). Catalysed by fumarate hydratase, class I: I0D68_04605.
6. Fumarate <=> Succinate. Quinone + Succinate <=> Hydroquinone + Fumarate (R02164, EC 1.3.5.1). Catalysed by succinate dehydrogenase flavoprotein subunit: I0D68_21060; succinate dehydrogenase iron-sulfur subunit: I0D68_21055; succinate dehydrogenase cytochrome b subunit: sdhC (I0D68_21070); succinate dehydrogenase membrane anchor subunit: sdhD (I0D68_21065).
7. Succinate => Succinyl-CoA. ATP + Succinate + CoA <=> ADP + Orthophosphate + Succinyl-CoA (R00405, EC 6.2.1.5). Catalysed by succinyl-CoA synthetase alpha subunit: sucD (I0D68_21030); succinyl-CoA synthetase beta subunit: sucC (I0D68_21035).
8. Succinyl-CoA => 2-Oxoglutarate. Reaction R01197.
9. 2-Oxoglutarate => Isocitrate. Isocitrate + NADP+ <=> 2-Oxoglutarate + CO2 + NADPH + H+ (R00267, EC 1.1.1.42). Catalysed by isocitrate dehydrogenase: icd (I0D68_19815).
10. Isocitrate => cis-Aconitate. Isocitrate <=> cis-Aconitate + H2O (R01900, EC 4.2.1.3). Catalysed by aconitate hydratase 2 / 2-methylisocitrate dehydratase: acnB (I0D68_19170).
11. cis-Aconitate => Citrate. Citrate <=> cis-Aconitate + H2O (R01325, EC 4.2.1.3). Catalysed by aconitate hydratase 2 / 2-methylisocitrate dehydratase: acnB.
12. Citrate => (3S)-Citryl-CoA. Reaction R01322.
13. (3S)-Citryl-CoA => Oxaloacetate + Acetyl-CoA. Reaction R00354.

Further reactions
* Acetyl-CoA => Malonyl-CoA. ATP + Acetyl-CoA + HCO3- <=> ADP + Orthophosphate + Malonyl-CoA (R00742, EC 6.4.1.2). Catalysed by acetyl-CoA carboxylase, biotin carboxylase subunit: accC (I0D68_06690); acetyl-CoA carboxylase carboxyl transferase subunit alpha: I0D68_15935; acetyl-CoA carboxylase carboxyl transferase subunit beta: I0D68_18340.
* Acetoacetyl-CoA => Acetyl-CoA. 2 Acetyl-CoA <=> CoA + Acetoacetyl-CoA (R00238, EC 2.3.1.9). Catalysed by acetyl-CoA C-acetyltransferase: I0D68_15225.
* 10-Formyltetrahydrofolate => 5,10-Methenyltetrahydrofolate. 5,10-Methenyltetrahydrofolate + H2O <=> 10-Formyltetrahydrofolate + H+ (R01655, EC 3.5.4.9). Catalysed by methylenetetrahydrofolate dehydrogenase (NADP+) / methenyltetrahydrofolate cyclohydrolase: folD (I0D68_04750).
* 5,10-Methenyltetrahydrofolate => 5,10-Methylenetetrahydrofolate. 5,10-Methylenetetrahydrofolate + NADP+ <=> 5,10-Methenyltetrahydrofolate + NADPH (R01220, EC 1.5.1.5). Catalysed by methylenetetrahydrofolate dehydrogenase (NADP+) / methenyltetrahydrofolate cyclohydrolase: folD.
* Acetyl-CoA <=> Acetyl phosphate. Acetyl-CoA + Orthophosphate <=> CoA + Acetyl phosphate (R00230, EC 2.3.1.8). Catalysed by phosphate acetyltransferase: pta (I0D68_04425).
* Acetate => Acetyl-CoA. ATP + Acetate + CoA <=> AMP + Diphosphate + Acetyl-CoA (R00235, EC 6.2.1.1). Catalysed by acetyl-CoA synthetase: I0D68_20355.
